Organism: Callithrix jacchus

Receptors in cell-cell communication lists:
PHEX: listed by ConnectomeDB2025; inferred from the human pair; PMID 15664000

Ligand: MEPE